# RNA processing > pre-mRNA splicing > U1/U2/U4/U5-associated Sm accessory ribonucleoprotein complex

Organism: Solanum lycopersicum
Source: MapMan bin assignment (PLAZA 5.0)

RNA processing > pre-mRNA splicing > U1/U2/U4/U5-associated Sm accessory ribonucleoprotein complex > component Sm-B (2):
Solyc01g094540.4, Solyc05g049950.3

RNA processing > pre-mRNA splicing > U1/U2/U4/U5-associated Sm accessory ribonucleoprotein complex > component Sm-D1 (2):
Solyc06g084310.4, Solyc09g064660.4

RNA processing > pre-mRNA splicing > U1/U2/U4/U5-associated Sm accessory ribonucleoprotein complex > component Sm-D2 (1):
LOC101246377

RNA processing > pre-mRNA splicing > U1/U2/U4/U5-associated Sm accessory ribonucleoprotein complex > component Sm-D3 (3):
- LOC101247792 (small nuclear ribonucleoprotein SmD3b)
- LOC101250657 (small nuclear ribonucleoprotein SmD3b)
- LOC101256541 (small nuclear ribonucleoprotein SmD3b)

RNA processing > pre-mRNA splicing > U1/U2/U4/U5-associated Sm accessory ribonucleoprotein complex > component Sm-E (2):
- LOC101247333 (uncharacterized LOC101247333)
- LOC101258239 (uncharacterized LOC101258239)

RNA processing > pre-mRNA splicing > U1/U2/U4/U5-associated Sm accessory ribonucleoprotein complex > component Sm-G (3):
LOC101264989, LOC104644453, Solyc05g055260.4

Identifier: 16.2.2
Parent bin: RNA processing > pre-mRNA splicing
Child terms with annotated genes: RNA processing > pre-mRNA splicing > U1/U2/U4/U5-associated Sm accessory ribonucleoprotein complex > component Sm-B (2); RNA processing > pre-mRNA splicing > U1/U2/U4/U5-associated Sm accessory ribonucleoprotein complex > component Sm-D1 (2); RNA processing > pre-mRNA splicing > U1/U2/U4/U5-associated Sm accessory ribonucleoprotein complex > component Sm-D2 (1); RNA processing > pre-mRNA splicing > U1/U2/U4/U5-associated Sm accessory ribonucleoprotein complex > component Sm-D3 (3); RNA processing > pre-mRNA splicing > U1/U2/U4/U5-associated Sm accessory ribonucleoprotein complex > component Sm-E (2); RNA processing > pre-mRNA splicing > U1/U2/U4/U5-associated Sm accessory ribonucleoprotein complex > component Sm-G (3)
